L-isoleucine biosynthesis in Lentzea waywayandensis

Class: Amino-acid biosynthesis. Proteins placed by automatic annotation (unreviewed entries).

Sub-pathway: 2-oxobutanoate from L-threonine
Step 1 of 1: threonine ammonia-lyase (EC 4.3.1.19). Genes: ilvA (SAMN04488564_101687, A0A1I6CZS4)
  L-threonine = 2-oxobutanoate + NH4(+) [RHEA:22108]

Sub-pathway: 2-oxobutanoate from pyruvate
Step 1 of 3: (R)-citramalate synthase (EC 2.3.3.21). Genes: SAMN04488564_103871 (A0A1I6E5B5)
  pyruvate + acetyl-CoA + H2O = (3R)-citramalate + CoA + H(+) [RHEA:19045]

Sub-pathway: L-isoleucine from 2-oxobutanoate
Step 1 of 4: acetolactate synthase (EC 2.2.1.6). Genes: SAMN04488564_103861 (A0A1I6E4I6), SAMN04488564_103860 (A0A1I6E4K0), SAMN04488564_107284 (A0A1I6F284), SAMN04488564_107283 (A0A1I6F2B1)
  2 pyruvate + H(+) = (2S)-2-acetolactate + CO2 [RHEA:25249]
Step 2 of 4: ketol-acid reductoisomerase (NADP(+)) (EC 1.1.1.86); ketol-acid reductoisomerase [NAD(P)(+)] (EC 1.1.1.383). Genes: ilvC (SAMN04488564_103862, A0A1I6E4W4)
  (2R)-2,3-dihydroxy-3-methylbutanoate + NADP(+) = (2S)-2-acetolactate + NADPH + H(+) [RHEA:22068]
  (2R,3R)-2,3-dihydroxy-3-methylpentanoate + NADP(+) = (S)-2-ethyl-2-hydroxy-3-oxobutanoate + NADPH + H(+) [RHEA:13493]
Step 3 of 4: dihydroxy-acid dehydratase (EC 4.2.1.9). Genes: ilvD (SAMN04488564_103857, A0A1I6E4I1)
  (2R)-2,3-dihydroxy-3-methylbutanoate = 3-methyl-2-oxobutanoate + H2O [RHEA:24809]
  (2R,3R)-2,3-dihydroxy-3-methylpentanoate = (S)-3-methyl-2-oxopentanoate + H2O [RHEA:27694]
Step 3 of 4: dihydroxy-acid dehydratase (EC 4.2.1.9). Genes: ilvD (SAMN04488564_11332, A0A1I6FE61)
  (2R,3R)-2,3-dihydroxy-3-methylpentanoate = (S)-3-methyl-2-oxopentanoate + H2O [RHEA:27694]
  (2R)-2,3-dihydroxy-3-methylbutanoate = 3-methyl-2-oxobutanoate + H2O [RHEA:24809]
Step 4 of 4: branched-chain-amino-acid transaminase (EC 2.6.1.42). Genes: SAMN04488564_107229 (A0A1I6F1W1)
  L-leucine + 2-oxoglutarate = 4-methyl-2-oxopentanoate + L-glutamate [RHEA:18321]
  L-valine + 2-oxoglutarate = 3-methyl-2-oxobutanoate + L-glutamate [RHEA:24813]
  L-isoleucine + 2-oxoglutarate = (S)-3-methyl-2-oxopentanoate + L-glutamate [RHEA:24801]
Step 4 of 4: branched-chain-amino-acid transaminase (EC 2.6.1.42). Genes: SAMN04488564_112183 (A0A1I6FDV8)
  L-isoleucine + 2-oxoglutarate = (S)-3-methyl-2-oxopentanoate + L-glutamate [RHEA:24801]
  L-valine + 2-oxoglutarate = 3-methyl-2-oxobutanoate + L-glutamate [RHEA:24813]
  L-leucine + 2-oxoglutarate = 4-methyl-2-oxopentanoate + L-glutamate [RHEA:18321]
